Pathway: Polyketide sugar unit biosynthesis - Acetobacter oryzifermentans
KEGG pathway asv00523
Organism: Acetobacter oryzifermentans (Prokaryotes > Bacteria > Alphaproteobacteria > Acetobacter)
Derived from the reference map by orthology, which does not show that the pathway is active here.
Only part of this genome's gene assignments is listed here.
Class: Metabolism > Metabolism of terpenoids and polyketides

## dTDP-L-Rha biosynthesis, Glc-1P => dTDP-L-Rha (module M00793, complete in this genome)
(1) D-Glucose 1-phosphate => dTDP-glucose. dTTP + D-Glucose 1-phosphate <=> Diphosphate + dTDP-glucose (R02328, EC 2.7.7.24). Catalysed by glucose-1-phosphate thymidylyltransferase: WG31_12790.
(2) dTDP-glucose => dTDP-4-oxo-6-deoxy-D-glucose. dTDP-glucose <=> dTDP-4-oxo-6-deoxy-D-glucose + H2O (R06513, EC 4.2.1.46). Catalysed by dTDP-glucose 4,6-dehydratase: WG31_12785.
(3) dTDP-4-oxo-6-deoxy-D-glucose <=> dTDP-4-dehydro-beta-L-rhamnose (R06514, EC 5.1.3.13). Catalysed by dTDP-4-dehydrorhamnose 3,5-epimerase: WG31_12795.
(4) dTDP-4-dehydro-beta-L-rhamnose => dTDP-L-rhamnose. dTDP-L-rhamnose + NADP+ <=> dTDP-4-dehydro-beta-L-rhamnose + NADPH + H+ (R02777, EC 1.1.1.133). Catalysed by dTDP-4-dehydrorhamnose reductase: WG31_12800.

## Modules complete in this genome
* dTDP-L-Rha biosynthesis, Glc-1P => dTDP-L-Rha (M00793)
